Pentose phosphate pathway in Methylobacterium radiodurans

Class: Carbohydrate degradation. Proteins placed by automatic annotation (unreviewed entries).

Sub-pathway: D-ribose 5-phosphate from D-ribulose 5-phosphate (non-oxidative stage)
Step 1 of 1: ribose-5-phosphate isomerase (EC 5.3.1.6). Genes: rpiA (DK427_10730, A0A2U8VR30)
  aldehydo-D-ribose 5-phosphate = D-ribulose 5-phosphate [RHEA:14657]

Sub-pathway: D-glyceraldehyde 3-phosphate and beta-D-fructose 6-phosphate from D-ribose 5-phosphate and D-xylulose 5-phosphate (non-oxidative stage)
Step 2 of 3: transaldolase (EC 2.2.1.2). Genes: tal (DK427_15845, A0A2U8VUV2)
  D-sedoheptulose 7-phosphate + D-glyceraldehyde 3-phosphate = D-erythrose 4-phosphate + beta-D-fructose 6-phosphate [RHEA:17053]

Sub-pathway: D-ribulose 5-phosphate from D-glucose 6-phosphate (oxidative stage)
Step 1 of 3: glucose-6-phosphate dehydrogenase (NADP(+)) (EC 1.1.1.49); glucose-6-phosphate dehydrogenase [NAD(P)(+)] (EC 1.1.1.363). Genes: zwf (DK427_03520, A0A2U8VMT9), zwf (DK427_03090, A0A2U8VN00)
  D-glucose 6-phosphate + NADP(+) = 6-phospho-D-glucono-1,5-lactone + NADPH + H(+) [RHEA:15841]
Step 2 of 3: 6-phosphogluconolactonase (EC 3.1.1.31). Genes: pgl (DK427_15835, A0A2U8VUI6)
  6-phospho-D-glucono-1,5-lactone + H2O = 6-phospho-D-gluconate + H(+) [RHEA:12556]

Not placed at a step:
Other members. Genes: gnd (DK427_15840, A0A2U8VU91)
